Minicystis-rosea (paromita98/RECONSTRUCTION-OF-GENOME-SCALE-METABOLIC-MODEL): acyl-[acyl-carrier protein] thioesterase pathway
Organism: Minicystis rosea
6 reactions and 5 genes.

- H2O + Dodecanoyl-ACP => H+ + ACP + ddca in the cytosol. Dodecanoyl-[acyl-carrier-protein] hydrolase (EC 3.1.2.21), encoded by NZ_CP016211_1_2309254_2307209 or NZ_CP016211_1_4736361_4734124 or NZ_CP016211_1_5119726_5121930 or NZ_CP016211_1_5125871_5124018 or NZ_CP016211_1_5372550_5370310.
- H2O + Decanoyl-ACP => H+ + ACP + Decanoate in the cytosol. fatty-acyl-ACP hydrolase (EC 3.1.2.14), no gene assigned.
- H2O + Myristoyl-ACP => H+ + ACP + Myristic acid in the cytosol. fatty-acyl-ACP hydrolase (EC 3.1.2.14), no gene assigned.
- H2O + Octanoyl-ACP => H+ + ACP + octanoate in the cytosol. fatty-acyl-ACP hydrolase (EC 3.1.2.14), no gene assigned.
- H2O + Octadecanoyl-ACP => H+ + ACP + ocdca in the cytosol. fatty-acyl-ACP hydrolase (EC 3.1.2.14), no gene assigned.
- H2O + Stearoyl-[acyl-carrier protein] => H+ + ACP + ocdca in the cytosol. RXN-9548 (EC 3.1.2.14), no gene assigned.

Genes: NZ_CP016211_1_2309254_2307209, NZ_CP016211_1_4736361_4734124, NZ_CP016211_1_5119726_5121930, NZ_CP016211_1_5125871_5124018, NZ_CP016211_1_5372550_5370310